A KEGG organism pathway
Organism: Intestinibacillus sp. NTUH-41-i26 (Prokaryotes > Bacteria > Clostridia > Intestinibacillus)
The steps and any description are KEGG's general ones. This genome's genes are matched to them by orthology.

## Reactions
- UDP-N-acetyl-alpha-D-glucosamine => UDP-N-acetyl-3-(1-carboxyvinyl)-D-glucosamine. Phosphoenolpyruvate + UDP-N-acetyl-alpha-D-glucosamine <=> UDP-N-acetyl-3-(1-carboxyvinyl)-D-glucosamine + Orthophosphate (R00660, EC 2.5.1.7). Catalysed by UDP-N-acetylglucosamine 1-carboxyvinyltransferase: RX717_14705.
- UDP-N-acetyl-3-(1-carboxyvinyl)-D-glucosamine => UDP-N-acetylmuramate. UDP-N-acetylmuramate + NAD+ <=> UDP-N-acetyl-3-(1-carboxyvinyl)-D-glucosamine + NADH + H+ (R03191, EC 1.3.1.98). Catalysed by UDP-N-acetylmuramate dehydrogenase: murB (RX717_10010).
- UDP-N-acetylmuramate => UDP-N-acetylmuramoyl-L-alanine. ATP + UDP-N-acetylmuramate + L-Alanine <=> ADP + Orthophosphate + UDP-N-acetylmuramoyl-L-alanine (R03193, EC 6.3.2.8). Catalysed by UDP-N-acetylmuramate--alanine ligase: murC (RX717_10330).
- UDP-N-acetylmuramoyl-L-alanine => UDP-N-acetylmuramoyl-L-alanyl-D-glutamate. ATP + UDP-N-acetylmuramoyl-L-alanine + D-Glutamate <=> ADP + Orthophosphate + UDP-N-acetylmuramoyl-L-alanyl-D-glutamate (R02783, EC 6.3.2.9). Catalysed by UDP-N-acetylmuramoylalanine--D-glutamate ligase: murD (RX717_07360).
- UDP-N-acetylmuramoyl-L-alanyl-gamma-D-glutamyl-L-lysine + D-Alanyl-D-alanine => UDPMurNAc(oyl-L-Ala-D-gamma-Glu-L-Lys-D-Ala-D-Ala). ATP + UDP-N-acetylmuramoyl-L-alanyl-gamma-D-glutamyl-L-lysine + D-Alanyl-D-alanine <=> ADP + Orthophosphate + UDPMurNAc(oyl-L-Ala-D-gamma-Glu-L-Lys-D-Ala-D-Ala) (R04573, EC 6.3.2.10). Catalysed by UDP-N-acetylmuramoyl-tripeptide--D-alanyl-D-alanine ligase: murF (RX717_10640).
- UDPMurNAc(oyl-L-Ala-D-gamma-Glu-L-Lys-D-Ala-D-Ala) + di-trans,poly-cis-Undecaprenyl phosphate => MurAc(oyl-L-Ala-D-gamma-Glu-L-Lys-D-Ala-D-Ala)-diphospho-undecaprenol. UDPMurNAc(oyl-L-Ala-D-gamma-Glu-L-Lys-D-Ala-D-Ala) + di-trans,poly-cis-Undecaprenyl phosphate <=> UMP + MurAc(oyl-L-Ala-D-gamma-Glu-L-Lys-D-Ala-D-Ala)-diphospho-undecaprenol (R05629, EC 2.7.8.13). Catalysed by phospho-N-acetylmuramoyl-pentapeptide-transferase: mraY (RX717_10635).
- MurAc(oyl-L-Ala-D-gamma-Glu-L-Lys-D-Ala-D-Ala)-diphospho-undecaprenol => Undecaprenyl-diphospho-N-acetylmuramoyl-(N-acetylglucosamine)-L-alanyl-gamma-D-glutamyl-L-lysyl-D-alanyl-D-alanine. MurAc(oyl-L-Ala-D-gamma-Glu-L-Lys-D-Ala-D-Ala)-diphospho-undecaprenol + UDP-N-acetyl-alpha-D-glucosamine <=> Undecaprenyl-diphospho-N-acetylmuramoyl-(N-acetylglucosamine)-L-alanyl-gamma-D-glutamyl-L-lysyl-D-alanyl-D-alanine + UDP (R05662, EC 2.4.1.227). Catalysed by UDP-N-acetylglucosamine--N-acetylmuramyl-(pentapeptide) pyrophosphoryl-undecaprenol N-acetylglucosamine transferase: murG (RX717_10625).
- Undecaprenyl-diphospho-N-acetylmuramoyl-(N-acetylglucosamine)-L-alanyl-gamma-D-glutamyl-L-lysyl-D-alanyl-D-alanine => Undecaprenyl-diphospho-N-acetylmuramoyl-(N-acetylglucosamine)-L-alanyl-D-isoglutaminyl-L-lysyl-D-alanyl-D-alanine. ATP + Undecaprenyl-diphospho-N-acetylmuramoyl-(N-acetylglucosamine)-L-alanyl-gamma-D-glutamyl-L-lysyl-D-alanyl-D-alanine + Ammonia <=> ADP + Orthophosphate + Undecaprenyl-diphospho-N-acetylmuramoyl-(N-acetylglucosamine)-L-alanyl-D-isoglutaminyl-L-lysyl-D-alanyl-D-alanine (R05030, EC 6.3.5.13). Catalysed by lipid II isoglutaminyl synthase (glutamine-hydrolysing): RX717_00290; lipid II isoglutaminyl synthase (glutamine-hydrolysing): RX717_00295.
- UDP-N-acetylmuramoyl-L-alanyl-D-glutamate => UDP-N-acetylmuramoyl-L-alanyl-gamma-D-glutamyl-meso-2,6-diaminopimelate. ATP + UDP-N-acetylmuramoyl-L-alanyl-D-glutamate + meso-2,6-Diaminoheptanedioate <=> ADP + Orthophosphate + UDP-N-acetylmuramoyl-L-alanyl-gamma-D-glutamyl-meso-2,6-diaminopimelate (R02788, EC 6.3.2.13). Catalysed by UDP-N-acetylmuramoyl-L-alanyl-D-glutamate--2,6-diaminopimelate ligase: RX717_10645.
- UDP-N-acetylmuramoyl-L-alanyl-gamma-D-glutamyl-meso-2,6-diaminopimelate + D-Alanyl-D-alanine => UDP-N-acetylmuramoyl-L-alanyl-D-glutamyl-6-carboxy-L-lysyl-D-alanyl-D-alanine. ATP + UDP-N-acetylmuramoyl-L-alanyl-gamma-D-glutamyl-meso-2,6-diaminopimelate + D-Alanyl-D-alanine <=> ADP + Orthophosphate + UDP-N-acetylmuramoyl-L-alanyl-D-glutamyl-6-carboxy-L-lysyl-D-alanyl-D-alanine (R04617, EC 6.3.2.10). Catalysed by UDP-N-acetylmuramoyl-tripeptide--D-alanyl-D-alanine ligase: murF.
- UDP-N-acetylmuramoyl-L-alanyl-D-glutamyl-6-carboxy-L-lysyl-D-alanyl-D-alanine + di-trans,poly-cis-Undecaprenyl phosphate => Undecaprenyl-diphospho-N-acetylmuramoyl-L-alanyl-D-glutamyl-meso-2,6-diaminopimeloyl-D-alanyl-D-alanine. UDP-N-acetylmuramoyl-L-alanyl-D-glutamyl-6-carboxy-L-lysyl-D-alanyl-D-alanine + di-trans,poly-cis-Undecaprenyl phosphate <=> UMP + Undecaprenyl-diphospho-N-acetylmuramoyl-L-alanyl-D-glutamyl-meso-2,6-diaminopimeloyl-D-alanyl-D-alanine (R05630, EC 2.7.8.13). Catalysed by phospho-N-acetylmuramoyl-pentapeptide-transferase: mraY.
- Undecaprenyl-diphospho-N-acetylmuramoyl-L-alanyl-D-glutamyl-meso-2,6-diaminopimeloyl-D-alanyl-D-alanine => Undecaprenyl-diphospho-N-acetylmuramoyl-(N-acetylglucosamine)-L-alanyl-D-glutamyl-meso-2,6-diaminopimeloyl-D-alanyl-D-alanine. Undecaprenyl-diphospho-N-acetylmuramoyl-L-alanyl-D-glutamyl-meso-2,6-diaminopimeloyl-D-alanyl-D-alanine + UDP-N-acetyl-alpha-D-glucosamine <=> Undecaprenyl-diphospho-N-acetylmuramoyl-(N-acetylglucosamine)-L-alanyl-D-glutamyl-meso-2,6-diaminopimeloyl-D-alanyl-D-alanine + UDP (R05032, EC 2.4.1.227). Catalysed by UDP-N-acetylglucosamine--N-acetylmuramyl-(pentapeptide) pyrophosphoryl-undecaprenol N-acetylglucosamine transferase: murG.
- UDP-N-acetyl-3-(1-carboxyvinyl)-D-glucosamine => UDP-N-acetylmuramate. UDP-N-acetylmuramate + NADP+ <=> UDP-N-acetyl-3-(1-carboxyvinyl)-D-glucosamine + NADPH + H+ (R03192, EC 1.3.1.98). Catalysed by UDP-N-acetylmuramate dehydrogenase: murB.
- D-Alanine <=> D-Alanyl-D-alanine. ATP + 2 D-Alanine <=> ADP + Orthophosphate + D-Alanyl-D-alanine (R01150, EC 6.3.2.4). Catalysed by D-alanine-D-alanine ligase: RX717_13825.
- trans,trans-Farnesyl diphosphate => di-trans,poly-cis-Undecaprenyl diphosphate. trans,trans-Farnesyl diphosphate + 8 Isopentenyl diphosphate <=> di-trans,poly-cis-Undecaprenyl diphosphate + 8 Diphosphate (R06447, EC 2.5.1.31). Catalysed by undecaprenyl diphosphate synthase: RX717_06545.
- di-trans,poly-cis-Undecaprenyl diphosphate => di-trans,poly-cis-Undecaprenyl phosphate. di-trans,poly-cis-Undecaprenyl diphosphate + H2O <=> di-trans,poly-cis-Undecaprenyl phosphate + Orthophosphate (R05627, EC 3.6.1.27). Catalysed by undecaprenyl-diphosphatase: RX717_13195; undecaprenyl-diphosphatase: RX717_08640.

## Other genes on the map
- RX717_14425: transglycosylase domain-containing protein [K05366; EC 2.4.99.28, 3.4.16.4]
- RX717_04635: penicillin-binding transpeptidase domain-containing protein [K05515; EC 3.4.16.4]
- RX717_10650: penicillin-binding transpeptidase domain-containing protein [K08384]
- RX717_15520: penicillin-binding transpeptidase domain-containing protein [K05364]
- RX717_05695: D-alanyl-D-alanine carboxypeptidase family protein [K07258; EC 3.4.16.4]
- RX717_09115: D-alanyl-D-alanine carboxypeptidase family protein [K07258; EC 3.4.16.4]
- RX717_09365: D-alanyl-D-alanine carboxypeptidase family protein [K07258; EC 3.4.16.4]
- RX717_10765: D-alanyl-D-alanine carboxypeptidase family protein [K07258; EC 3.4.16.4]

Name of this pathway: Peptidoglycan biosynthesis - Intestinibacillus sp. NTUH-41-i26
KEGG pathway int00550
Class: Metabolism > Glycan biosynthesis and metabolism

Peptidoglycan is a macromolecule made of long aminosugar strands cross-linked by short peptides. It forms the cell wall in bacteria surrounding the cytoplasmic membrane. The glycan strands are typically comprised of repeating N-acetylglucosamine (GlcNAc) and N-acetylmuramic acid (MurNAc) disaccharides. Each MurNAc is linked to a peptide of three to five amino acid residues. Disaccharide subunits are first assembled on the cytoplasmic side of the bacterial membrane on a polyisoprenoid anchor (lipid I and II). Polymerization of disaccharide subunits by transglycosylases and cross-linking of glycan strands by transpeptidases occur on the other side of the membrane. Bacterial cell wall biosynthesis inhibitors form a major class of antibiotics.
